Glycine and Serine Metabolism in Glycomyces tenuis DSM 44171
Subsystem of EMBL GEMs Glycomyces tenuis DSM 44171, a genome-scale metabolic model of Glycomyces tenuis DSM 44171. It holds 10 reactions and 12 genes.
The model file names no subsystems; reactions are grouped by the subsystem or pathway that their identifiers have in BiGG, VMH, KEGG or MetaCyc, so a group may be only a fragment of its pathway.

- Nicotinamide adenine dinucleotide phosphate + D-Serine ⇌ 2-Aminomalonate semialdehyde + H+ + Nicotinamide adenine dinucleotide phosphate - reduced in the cytosol. D-serine dehydrogenase, encoded by WP_026928758.1.
- Nicotinamide adenine dinucleotide phosphate + L-Serine ⇌ 2-Aminomalonate semialdehyde + H+ + Nicotinamide adenine dinucleotide phosphate - reduced in the cytosol. L-serine dehydrogenase (EC 1.1.1.276), encoded by WP_026928758.1.
- ATP + (R)-Glycerate → D-Glycerate 2-phosphate + ADP + H+ in the cytosol. Glycerate kinase (EC 2.7.1.31), encoded by WP_026931093.1.
- 3-Phospho-D-glycerate + Nicotinamide adenine dinucleotide → 3-Phosphohydroxypyruvate + H+ + Nicotinamide adenine dinucleotide - reduced in the cytosol. Phosphoglycerate dehydrogenase (EC 1.1.1.95), encoded by WP_026928880.1 or WP_026930050.1 or WP_026930595.1.
- 3-Phosphohydroxypyruvate + L-Glutamate → 2-Oxoglutarate + O-Phospho-L-serine in the cytosol. Phosphoserine transaminase (EC 2.6.1.52), encoded by WP_081687629.1.
- H2O + O-Phospho-L-serine → Phosphate + L-Serine in the cytosol. Phosphoserine phosphatase (L-serine) (EC 3.1.3.3), encoded by WP_081687326.1.
- L-Serine + 5,6,7,8-Tetrahydrofolate ⇌ Glycine + H2O + 5,10-Methylenetetrahydrofolate in the cytosol. Glycine hydroxymethyltransferase, reversible (EC 2.1.2.1), encoded by WP_026931734.1.
- L-Serine → Ammonium + Pyruvate in the cytosol. L-serine deaminase (EC 4.3.1.19), encoded by WP_026928949.1.
- H2O + O2 + Sarcosine → Formaldehyde + Glycine + Hydrogen peroxide in the cytosol. Sarcosine oxidase (EC 1.5.3.1), encoded by WP_026930868.1 or WP_081687767.1.
- Nicotinamide adenine dinucleotide + L-Threonine → L-2-Amino-3-oxobutanoate + H+ + Nicotinamide adenine dinucleotide - reduced in the cytosol. L-threonine dehydrogenase (EC 1.1.1.103), encoded by WP_026931743.1.